2609963.3 (emmamglass/ProbioticsAndWomensHealth): Transport
Organism: Haemophilus seminalis
40 reactions.
The model file names no subsystems; reactions are grouped by the subsystem or pathway that their identifiers have in BiGG, VMH, KEGG or MetaCyc, so a group may be only a fragment of its pathway.

1. K(+)-Importing Atpase, EC 3.6.3.10, 3.6.3.12, 7.2.2.d
   H2O [extracellular] + K+ [extracellular] + ATP [cytosol] ⇌ K+ [cytosol] + ADP [cytosol] + Phosphate [cytosol] + H+ [cytosol]

2. Chloride/Proton Antiport
   2 Cl- [extracellular] + H+ [extracellular] ⇌ H+ [cytosol] + 2 Cl- [cytosol]

3. deoxycytidine transport via diffusion (extracellular to periplasm)
   Deoxycytidine [extracellular] ⇌ Deoxycytidine [cytosol]

4. Mg2+-Importing Atpase, EC 3.6.3.2, 7.2.2.m
   Mg [extracellular] + H2O [extracellular] + ATP [cytosol] → ADP [cytosol] + Phosphate [cytosol] + H+ [cytosol] + Mg [cytosol]

5. nitrite Reductase (Menaquinole-8, periplasm)
   Nitrite [extracellular] + 3 Menaquinol 8 [extracellular] + H+ [extracellular] → 3 Menaquinone 8 [cytosol] + 2 H2O [cytosol] + NH3 [cytosol]

6. Trithionate Reductase
   Trithionate [extracellular] + Menaquinol 8 [extracellular] ⇌ Sulfite [cytosol] + H2S2O3 [cytosol] + Menaquinone 8 [cytosol]

7. Rxnbwi-115367.Ce
   Co2+ [extracellular] + H2O [extracellular] + ATP [cytosol] ⇌ ADP [cytosol] + Phosphate [cytosol] + H+ [cytosol] + Co2+ [cytosol]

8. Biotin ABC transporter
   BIOT [extracellular] + H2O [extracellular] + ATP [cytosol] → ADP [cytosol] + Phosphate [cytosol] + H+ [cytosol] + BIOT [cytosol]

9. tryptophan uptake
   L-Tryptophan [extracellular] ⇌ L-Tryptophan [cytosol]

10. -
   L-Proline [extracellular] + L-Glutamate [extracellular] ⇌ L-Glutamate [cytosol] + L-Proline [cytosol]

11. aspartate-glutamate peroxisomal shuttle
   L-Glutamate [extracellular] + L-Aspartate [extracellular] ⇌ L-Glutamate [cytosol] + L-Aspartate [cytosol]

12. inosine transport via diffusion (extracellular to periplasm)
   Inosine [extracellular] ⇌ Inosine [cytosol]

13. Light_rxn_2
   3 Phosphate [extracellular] + 3 ADP [cytosol] + 14 H+ [extracellular] ⇌ 3 H2O [cytosol] + 3 ATP [cytosol] + 11 H+ [cytosol]

14. ATP phosphohydrolase (polar-amino-acid-importing), EC 3.6.3.21
   H2O [extracellular] + ATP [cytosol] + L-Tyrosine [extracellular] → ADP [cytosol] + Phosphate [cytosol] + H+ [cytosol] + L-Tyrosine [cytosol]

15. Cotransport of L-histidine and H+
   2 L-Histidine [extracellular] + 2 H+ [extracellular] ⇌ 2 L-Histidine [cytosol] + 2 H+ [cytosol]

16. calcium efflux  via ABC system, EC 3.6.3.-, 3.6.3.8, 7.2.2.h
   H2O [extracellular] + ATP [cytosol] + Ca2+ [extracellular] ⇌ ADP [cytosol] + Phosphate [cytosol] + Ca2+ [cytosol] + H+ [cytosol]

17. TRANS-RXN-227.cm
   Citrulline [extracellular] ⇌ Citrulline [cytosol]

18. Cotransport of L-leucine and H+
   2 H+ [extracellular] + 2 L-Leucine [extracellular] ⇌ 2 H+ [cytosol] + 2 L-Leucine [cytosol]

19. Light_rxn_1
   2 NADPH [cytosol] + O2 [cytosol] + 14 H+ [cytosol] → 2 H2O [extracellular] + 2 NADP [cytosol] + 12 H+ [extracellular]

20. manganese transport in via permease (no H+)
   Mn2+ [extracellular] ⇌ Mn2+ [cytosol]

21. Pantothenate transport via diffusion (extracellular to periplasm)
   PAN [extracellular] ⇌ PAN [cytosol]

22. Folate Transport (Plasma Membrane)
   Folate [extracellular] ⇌ Folate [cytosol]

23. Riboflavin permease
   Riboflavin [extracellular] ⇌ Riboflavin [cytosol]

24. Cotransport of L-methionine and H+
   2 L-Methionine [extracellular] + 2 H+ [extracellular] ⇌ 2 L-Methionine [cytosol] + 2 H+ [cytosol]

25. Vitamin B6 Transport (Plasma Membrane)
   Pyridoxol [extracellular] ⇌ Pyridoxol [cytosol]

26. Nicotinamide Transport
   Nicotinamide [extracellular] ⇌ Nicotinamide [cytosol]

27. Cotransport of L-phenylalanine and H+
   2 L-Phenylalanine [extracellular] + 2 H+ [extracellular] ⇌ 2 L-Phenylalanine [cytosol] + 2 H+ [cytosol]

28. Thiamine Transport Via Abc System, EC 7.6.2.p
   Thiamin [extracellular] + H2O [extracellular] + ATP [cytosol] → ADP [cytosol] + Phosphate [cytosol] + H+ [cytosol] + Thiamin [cytosol]

29. Phosphate-Transporting Atpase, EC 3.6.3.27, 3.A.1.7.-, 7.3.2.1
   H2O [extracellular] + Phosphate [extracellular] + ATP [cytosol] → ADP [cytosol] + 2 Phosphate [cytosol] + H+ [cytosol]

30. Nonpolar-Amino-Acid-Transporting Atpase, EC 3.6.3.22
   L-Valine [extracellular] + H2O [extracellular] + ATP [cytosol] → ADP [cytosol] + Phosphate [cytosol] + H+ [cytosol] + L-Valine [cytosol]

31. L-threonine  via sodium symport (periplasm)
   L-Threonine [extracellular] + Na+ [extracellular] ⇌ L-Threonine [cytosol] + Na+ [cytosol]

32. sodium independent glutamine/arginine exchange
   L-Arginine [extracellular] + L-Glutamine [extracellular] ⇌ L-Arginine [cytosol] + L-Glutamine [cytosol]

33. Cotransport of L-glycine and H+
   2 Glycine [extracellular] + 2 H+ [extracellular] ⇌ 2 Glycine [cytosol] + 2 H+ [cytosol]

34. Atp Phosphohydrolase (Polar-Amino-Acid-Importing), EC 3.6.3.21
   L-Lysine [extracellular] + H2O [extracellular] + ATP [cytosol] → ADP [cytosol] + Phosphate [cytosol] + L-Lysine [cytosol] + H+ [cytosol]

35. Cotransport of L-serine and H+
   2 L-Serine [extracellular] + 2 H+ [extracellular] ⇌ 2 L-Serine [cytosol] + 2 H+ [cytosol]

36. D-Glucose Transport Via Pep:Pyr Pts
   D-Glucose [extracellular] + Phosphoenolpyruvate [cytosol] → Pyruvate [cytosol] + D-glucose-6-phosphate [cytosol]

37. Nonpolar-Amino-Acid-Transporting Atpase, EC 3.6.3.22
   L-Isoleucine [extracellular] + H2O [extracellular] + ATP [cytosol] → ADP [cytosol] + Phosphate [cytosol] + H+ [cytosol] + L-Isoleucine [cytosol]

38. Cotransport of L-alanine and H+
   2 L-Alanine [extracellular] + 2 H+ [extracellular] ⇌ 2 L-Alanine [cytosol] + 2 H+ [cytosol]

39. L-asparagine transport via diffusion (extracellular to periplasm)
   L-Asparagine [extracellular] ⇌ L-Asparagine [cytosol]

40. Cotransport of L-cysteine and H+
   2 H+ [extracellular] + 2 L-Cysteine [extracellular] ⇌ 2 H+ [cytosol] + 2 L-Cysteine [cytosol]